Methylglyoxal Metabolism in bacterium MS4
Subsystem of EMBL GEMs bacterium MS4, a genome-scale metabolic model of bacterium MS4. It holds 6 reactions and 9 genes.
The model file names no subsystems; reactions are grouped by the subsystem or pathway that their identifiers have in BiGG, VMH, KEGG or MetaCyc, so a group may be only a fragment of its pathway.

1. Methylglyoxal synthase, EC 4.2.3.3
   Dihydroxyacetone phosphate -> Methylglyoxal + Phosphate  (cytosol)
   Genes: WP_038322367.1 or WP_038325188.1 or WP_052010684.1 (can also be spontaneous)

2. Aldose reductase (methylglyoxal), EC 1.1.1.-
   H+ + Methylglyoxal + NADPH -> Acetol + NADP+  (cytosol)
   Genes: WP_038322371.1

3. D-Lactaldehyde:NAD+ 1-oxidoreductase, EC 1.1.1.79
   H+ + Methylglyoxal + NADH -> D-Lactaldehyde + NAD+  (cytosol)
   Genes: WP_038325609.1

4. Lacaldehyde reductase (R-propane-1,2-diol forming), EC 1.1.1.77
   H+ + D-Lactaldehyde + NADH <-> (R)-Propane-1,2-diol + NAD+  (cytosol)
   Genes: WP_038325424.1

5. Lactoylglutathione lyase, EC 4.4.1.5
   Reduced glutathione + Methylglyoxal -> (R)-S-Lactoylglutathione  (cytosol)
   Genes: WP_038323423.1

6. Hydroxyacylglutathione hydrolase, EC 3.1.2.6
   H2O + (R)-S-Lactoylglutathione -> Reduced glutathione + H+ + D-Lactate  (cytosol)
   Genes: WP_038322443.1 or WP_038324303.1